A KEGG organism pathway
Organism: Janthinobacterium sp. HH102 (Prokaryotes > Bacteria > Betaproteobacteria > Janthinobacterium)
Derived from the reference map by orthology, which does not show that the pathway is active here.

Genes:
  mutS (JAB4_045270): DNA mismatch repair protein MutS [K03555]
  mutL (JAB4_050830): DNA mismatch repair protein MutL [K03572]
  uvrD (JAB4_010830): DNA helicase II [K03657; EC 5.6.2.4]
  rep_2 (JAB4_023070): ATP-dependent DNA helicase Rep [K03657; EC 5.6.2.4]
  sbcB (JAB4_014820): Exodeoxyribonuclease I [K01141; EC 3.1.11.1]
  xseA (JAB4_017300): Exodeoxyribonuclease 7 large subunit [K03601; EC 3.1.11.6]
  xseB (JAB4_010940): Exodeoxyribonuclease 7 small subunit [K03602; EC 3.1.11.6]
  recJ (JAB4_035980): Single-stranded-DNA-specific exonuclease RecJ [K07462; EC 3.1.-.-]
  ssb (JAB4_000470): Single-stranded DNA-binding protein [K03111]
  dnaE (JAB4_049800): DNA polymerase III subunit alpha [K02337; EC 2.7.7.7]
  dnaN (JAB4_000020): Beta sliding clamp [K02338; EC 2.7.7.7]
  JAB4_019470: DNA polymerase III, delta subunit [K02343; EC 2.7.7.7]
  holA (JAB4_054950): DNA polymerase III subunit delta [K02340; EC 2.7.7.7]
  JAB4_032660: DNA polymerase III, delta subunit [K02341; EC 2.7.7.7]
  polC (JAB4_029900): DNA polymerase III PolC-type [K02342; EC 2.7.7.7]
  dnaQ_1 (JAB4_035080): DNA polymerase III subunit epsilon [K02342; EC 2.7.7.7]
  JAB4_048080: DNA polymerase III chi subunit, HolC [K02339; EC 2.7.7.7]
  ligA (JAB4_027840): DNA ligase [K01972; EC 6.5.1.2]
  JAB4_023550: D12 class N6 adenine-specific DNA methyltransferase [K06223; EC 2.1.1.72]
  JAB4_024010: D12 class N6 adenine-specific DNA methyltransferase [K06223; EC 2.1.1.72]

The pathway described above: Mismatch repair - Janthinobacterium sp. HH102
KEGG pathway jah03430
Class: Genetic Information Processing > Replication and repair
